Organism: Populus trichocarpa
Source: PoplarCyc Gramene table (computationally predicted pathway/genome database)

Steps:
1. choline + dioxygen + 2 reduced ferredoxin [iron-sulfur] cluster + 2 H+ => betaine aldehyde hydrate + H2O + 2 oxidized ferredoxin [iron-sulfur] cluster (EC 1.14.15.7)
   enzyme: choline monooxygenase, encoded by GDPS-50727
2. betaine aldehyde hydrate <=> betaine aldehyde + H2O (spontaneous)
3. betaine aldehyde + NAD+ + H2O => 2 H+ + glycine betaine + NADH (EC 1.2.1.8)
   enzyme: betaine-aldehyde dehydrogenase, encoded by GDPS-52071, GDPS-50681

Genes (3): GDPS-50727, GDPS-52071, GDPS-50681

The pathway described above is: glycine betaine biosynthesis III (plants)

Identifier: PWY1F-353
Synonyms: glycine betaine biosynthesis
Pathway class: Betaine Biosynthesis
Linked pathways: choline -> choline biosynthesis I
Evidence in the reference record: computational

Summary (from the reference record of this pathway):
General background Glycine betaine (N,N,N-trimethylglycine) is a very efficient osmolyte found in a wide range of bacteria and plants, where it is accumulated at high cytoplasmic concentrations in response to osmotic stress, to act as an osmoprotectant. In addition to its osmoprotectant activity, glycine betaine is also a potent protectant against mutagenic compounds [PMID 12730887, 15802867] and radiation-induced damage [PMID 12841603]. Glycine betaine can either be taken up directly from the environment, or synthesized. A common biosynthesis pathway for glycine betaine is from choline, utilizing a two-step pathway with betaine aldehyde as intermediate. This pathway is conserved in bacteria and plants, but shows divergence in the enzymes involved. Gram-negative bacteria, Gram-positive bacteria and higher plants all use a betaine aldehyde dehydrogenase (EC 1.2.1.8) to catalyze the conversion of betaine aldehyde to glycine betaine. The choline-to-betaine aldehyde reaction, however, is divergent: Gram-negative bacteria such as E. coli, Pseudomonas aeruginosa, and Synorhizobium meliloti utilize a choline dehydrogenase (EC 1.1.99.1) (see glycine betaine biosynthesis I (Gram-negative bacteria)), Gram-positive bacteria, such as Bacillus subtilis, use an alcohol dehydrogenase (EC 1.1.1.1) (see glycine betaine biosynthesis II (Gram-positive bacteria)), while high plants use a choline monooxygenase (EC 1.14.15.7) (this pathway). Certain Gram-positive bacteria, such as Arthrobacter pascens and Arthrobacter globiformis, as well as the fungus Cylindrocarpon didymun, use yet another enzyme to catalyze this conversion: they use a soluble choline oxidase that catalyzes both steps (see choline degradation II). There exists at least one more variation for the synthesis of glycine betaine, which is found in several halotolerant bacteria. The pathway was found in Halorhodospira halochloris (previously known as Ectothiorhodospira halochloris) and several other organisms, which synthesize glycine betaine from glycine through a series of methylation reactions [PMID 10896953] (see glycine betaine biosynthesis IV (from glycine)). However, since methylation reactions are among the most energy-consuming processes in nature (the regeneration of one active methyl group of S-adenosylmethionine costs the cell 12 ATP equivalents), it is not surprising that this pathway is less common. About this pathway Glycine betain biosynthesis in plants differs from that in bacteria and animal. Plants convert choline to betaine aldehyde by the activity of choline monooxygenase, a Rieske type iron-sulfur-containing enzyme, whereas bacteria and animals catalyze this reaction utilizing either choline dehydrogenase or choline oxidase. The two enzymes of this pathway have been characterized in plants including spinach and sugar beet. Arabidopsis is generally considered a non-glycine betaine accumulating plant [PMID 12192001], yet data suggests the endogenous glycine betaine level can be induced by cold acclimation and water stress [PMID 11378169].
